Streptomycin biosynthesis - Arthrobacter zhangbolii
KEGG pathway azh00521
Organism: Arthrobacter zhangbolii (Prokaryotes > Bacteria > Actinomycetota > Arthrobacter)
Derived from the reference map by orthology, which does not show that the pathway is active here.
Class: Metabolism > Biosynthesis of other secondary metabolites

Streptomycin is an aminocyclitol-aminoglycoside antibiotic produced by Streptomyces griseus. Streptomycin consists of aminocyclitol (streptidine), 6-deoxyhexose (streptose), and N-methyl-L-glucosamine moieties, which are formed by independent biosynthetic pathways. All of the moieties are derived from D-glucose. The streptidine moiety is synthesized via myo-inositol, which is then oxidized at C-1 and transaminated to give scyllo-inosamine. After phosphorylation, the compound is transamidinated by arginine. The same procedure is repeated at the C-3 position. The streptose moiety is made from D-glucose via a dTDP-glucose pathway. The exact biosynthetic route for the N-methyl-L-glucosamine moiety is unknown, though the biosynthetic gene cluster have been proposed.

dTDP-L-Rha biosynthesis, Glc-1P => dTDP-L-Rha (module M00793, complete in this genome)
1. D-Glucose 1-phosphate => dTDP-glucose. dTTP + D-Glucose 1-phosphate <=> Diphosphate + dTDP-glucose (R02328, EC 2.7.7.24). Catalysed by glucose-1-phosphate thymidylyltransferase: rfbA (MUK71_11585).
2. dTDP-glucose => dTDP-4-oxo-6-deoxy-D-glucose. dTDP-glucose <=> dTDP-4-oxo-6-deoxy-D-glucose + H2O (R06513, EC 4.2.1.46). Catalysed by dTDP-glucose 4,6-dehydratase: rfbB (MUK71_11575).
3. dTDP-4-oxo-6-deoxy-D-glucose <=> dTDP-4-dehydro-beta-L-rhamnose (R06514, EC 5.1.3.13). Catalysed by dTDP-4-dehydrorhamnose 3,5-epimerase/reductase: MUK71_11570.
4. dTDP-4-dehydro-beta-L-rhamnose => dTDP-L-rhamnose. dTDP-L-rhamnose + NADP+ <=> dTDP-4-dehydro-beta-L-rhamnose + NADPH + H+ (R02777, EC 1.1.1.133). Catalysed by dTDP-4-dehydrorhamnose 3,5-epimerase/reductase: MUK71_11570.

Further reactions
- D-Glucose 1-phosphate <=> D-Glucose 6-phosphate (R08639, EC 5.4.2.2). Catalysed by phosphoglucomutase: pgm (MUK71_00355).
- D-Glucose 6-phosphate <=> 1D-myo-Inositol 3-phosphate (R07324, EC 5.5.1.4). Catalysed by myo-inositol-1-phosphate synthase: MUK71_16085.
- 1D-myo-Inositol 3-phosphate => myo-Inositol. 1D-myo-Inositol 3-phosphate + H2O <=> myo-Inositol + Orthophosphate (R01187, EC 3.1.3.25). Catalysed by myo-inositol-1(or 4)-monophosphatase: MUK71_05420.
- D-Glucose => D-Glucose 6-phosphate. ATP + D-Glucose <=> ADP + D-Glucose 6-phosphate (R00299, EC 2.7.1.2). Catalysed by glucokinase: MUK71_03005, MUK71_06535.

Compounds on the reference map, across all species
D-Glucose; D-Glucose 6-phosphate; D-Glucose 1-phosphate; myo-Inositol; Streptomycin; dTDP-4-dehydro-beta-L-rhamnose; 2,4,6/3,5-Pentahydroxycyclohexanone; dTDP-glucose; Streptidine 6-phosphate; Streptomycin 6-phosphate; 1-Amino-1-deoxy-scyllo-inositol; Dihydrostreptomycin 6-phosphate; 1-Amino-1-deoxy-scyllo-inositol 4-phosphate; 1-Guanidino-1-deoxy-scyllo-inositol 4-phosphate; 1D-1-Guanidino-3-amino-1,3-dideoxy-scyllo-inositol; dTDP-L-rhamnose; dTDP-L-dihydrostreptose; 1D-myo-Inositol 3-phosphate; 1-Guanidino-1-deoxy-scyllo-inositol; 1D-1-Guanidino-1-deoxy-3-dehydro-scyllo-inositol; O-(1->4)-alpha-L-Dihydrostreptosyl-streptidine 6-phosphate; NDP-N-methyl-L-glucosamine; N1-Amidinostreptamine 6-phosphate; dTDP-4-oxo-6-deoxy-D-glucose

Modules complete in this genome
- dTDP-L-Rha biosynthesis, Glc-1P => dTDP-L-Rha (M00793)

Related pathways
- Polyketide sugar unit biosynthesis
